# Naphthalene degradation - Burkholderia cenocepacia H111
KEGG pathway bceo00626
Organism: Burkholderia cenocepacia H111 (Prokaryotes > Bacteria > Betaproteobacteria > Burkholderia)
Projected from a reference pathway through KEGG orthologs, so not all of it need apply to this organism.
Class: Metabolism > Xenobiotics biodegradation and metabolism

Reactions:
  1-Hydroxymethylnaphthalene => 1-Naphthaldehyde. 1-Hydroxymethylnaphthalene + NAD+ <=> 1-Naphthaldehyde + NADH + H+ (R06917, EC 1.1.1.1). Catalysed by S-(hydroxymethyl)glutathione dehydrogenase / alcohol dehydrogenase: I35_2674; alcohol dehydrogenase, propanol-preferring: I35_7072, adhA (I35_5426).
  (2-Naphthyl)methanol => 2-Naphthaldehyde. (2-Naphthyl)methanol + NAD+ <=> 2-Naphthaldehyde + NADH + H+ (R06927, EC 1.1.1.1). Catalysed by S-(hydroxymethyl)glutathione dehydrogenase / alcohol dehydrogenase: I35_2674; alcohol dehydrogenase, propanol-preferring: I35_7072, adhA.
